Osmoregulated periplasmic glucan (OPG) biosynthesis in Sphingomonas montanisoli

Class: Glycan metabolism. Proteins placed by automatic annotation (unreviewed entries).

Other members. Genes: FYJ91_06980 (A0A5D9C9U6)
